Pathway: Thiamine metabolism - Nocardioides aquaticus
KEGG pathway naqu00730
Organism: Nocardioides aquaticus (Prokaryotes > Bacteria > Actinomycetota > Nocardioides)
Derived from the reference map by orthology, which does not show that the pathway is active here.
Class: Metabolism > Metabolism of cofactors and vitamins

[Thiamine biosynthesis, prokaryotes, AIR (+ DXP/glycine) => TMP/TPP (module M00895, partly present)]
(1) Sulfur-carrier protein => Adenylyl-[sulfur-carrier protein]. Reaction R07459. No gene is listed for this step.
(2) Adenylyl-[sulfur-carrier protein] => Thiocarboxy-[sulfur-carrier protein]. Reaction R07461. No gene is listed for this step.
(3) New starting compound: Glycine => Iminoglycine. Glycine + Oxygen <=> Iminoglycine + Hydrogen peroxide (R07463, EC 1.4.3.19). Catalysed by glycine oxidase: thiO (ENKNEFLB_01630).
(4) 1-Deoxy-D-xylulose 5-phosphate + Iminoglycine + Thiocarboxy-[sulfur-carrier protein] => 2-[(2R,5Z)-2-Carboxy-4-methylthiazol-5(2H)-ylidene]ethyl phosphate. 1-Deoxy-D-xylulose 5-phosphate + Iminoglycine + Thiocarboxy-[sulfur-carrier protein] <=> 2-[(2R,5Z)-2-Carboxy-4-methylthiazol-5(2H)-ylidene]ethyl phosphate + Sulfur-carrier protein + 2 H2O (R10247, EC 2.8.1.10). Catalysed by thiazole synthase: thiG (ENKNEFLB_01632).
(5) 2-[(2R,5Z)-2-Carboxy-4-methylthiazol-5(2H)-ylidene]ethyl phosphate => 2-(2-Carboxy-4-methylthiazol-5-yl)ethyl phosphate. Reaction R09977. No gene is listed for this step.
(6) New starting compound: Aminoimidazole ribotide => 4-Amino-2-methyl-5-(phosphooxymethyl)pyrimidine. Aminoimidazole ribotide + S-Adenosyl-L-methionine <=> 4-Amino-2-methyl-5-(phosphooxymethyl)pyrimidine + 5'-Deoxyadenosine + L-Methionine + Formate + CO (R03472, EC 4.1.99.17). Catalysed by phosphomethylpyrimidine synthase: thiC (ENKNEFLB_01635).
(7) 4-Amino-2-methyl-5-(phosphooxymethyl)pyrimidine => 4-Amino-5-hydroxymethyl-2-methylpyrimidine diphosphate. ATP + 4-Amino-2-methyl-5-(phosphooxymethyl)pyrimidine <=> ADP + 4-Amino-5-hydroxymethyl-2-methylpyrimidine diphosphate (R04509, EC 2.7.4.7). Catalysed by hydroxymethylpyrimidine/phosphomethylpyrimidine kinase: thiD (ENKNEFLB_01634).
(8) 4-Amino-5-hydroxymethyl-2-methylpyrimidine diphosphate + 2-(2-Carboxy-4-methylthiazol-5-yl)ethyl phosphate => Thiamin monophosphate. 4-Amino-5-hydroxymethyl-2-methylpyrimidine diphosphate + 2-(2-Carboxy-4-methylthiazol-5-yl)ethyl phosphate <=> Thiamin monophosphate + Diphosphate + CO2 (R10712, EC 2.5.1.3). Catalysed by thiamine-phosphate pyrophosphorylase: thiE_1 (ENKNEFLB_01629).
(9) Thiamin monophosphate => Thiamin diphosphate. ATP + Thiamin monophosphate <=> ADP + Thiamin diphosphate (R00617, EC 2.7.4.16). Catalysed by thiamine-monophosphate kinase: thiL_1 (ENKNEFLB_01354).

[Thiamine salvage pathway, HMP/HET => TMP (module M00899, partly present)]
(1) 5-(2-Hydroxyethyl)-4-methylthiazole => 4-Methyl-5-(2-phosphooxyethyl)thiazole. Reaction R04448. No gene is listed for this step.
(2) New starting compound: 4-Amino-5-hydroxymethyl-2-methylpyrimidine => 4-Amino-2-methyl-5-(phosphooxymethyl)pyrimidine. ATP + 4-Amino-5-hydroxymethyl-2-methylpyrimidine <=> ADP + 4-Amino-2-methyl-5-(phosphooxymethyl)pyrimidine (R03471, EC 2.7.1.49). Catalysed by hydroxymethylpyrimidine/phosphomethylpyrimidine kinase: thiD.
(3) 4-Amino-2-methyl-5-(phosphooxymethyl)pyrimidine => 4-Amino-5-hydroxymethyl-2-methylpyrimidine diphosphate. Reaction R04509 (thiD), as in step 7 of module M00895.
(4) 4-Amino-5-hydroxymethyl-2-methylpyrimidine diphosphate + 4-Methyl-5-(2-phosphooxyethyl)thiazole => Thiamin monophosphate. 4-Amino-5-hydroxymethyl-2-methylpyrimidine diphosphate + 4-Methyl-5-(2-phosphooxyethyl)thiazole <=> Diphosphate + Thiamin monophosphate (R03223, EC 2.5.1.3). Catalysed by thiamine-phosphate pyrophosphorylase: thiE_1.

[Further reactions]
* Thiamin monophosphate => Thiamine. Thiamin monophosphate + H2O <=> Thiamine + Orthophosphate (R02135, EC 3.1.3.100). Catalysed by ribosome biogenesis GTPase / thiamine phosphate phosphatase: rsgA_1 (ENKNEFLB_01799).
* Thiamin diphosphate => Thiamin monophosphate. Thiamin diphosphate + H2O <=> Thiamin monophosphate + Orthophosphate (R00615, EC 3.6.1.-). Catalysed by ribosome biogenesis GTPase / thiamine phosphate phosphatase: rsgA_1.
* Thiamin diphosphate => Thiamin triphosphate. Thiamin diphosphate + ADP <=> Thiamin triphosphate + AMP (R11319, EC 2.7.4.3). Catalysed by adenylate kinase: adk (ENKNEFLB_01055).
* D-Glyceraldehyde 3-phosphate + Pyruvate => 1-Deoxy-D-xylulose 5-phosphate. Pyruvate + D-Glyceraldehyde 3-phosphate <=> 1-Deoxy-D-xylulose 5-phosphate + CO2 (R05636, EC 2.2.1.7). Catalysed by 1-deoxy-D-xylulose-5-phosphate synthase: dxs (ENKNEFLB_02569).
* [Enzyme]-cysteine + L-Cysteine => [Enzyme]-S-sulfanylcysteine. [Enzyme]-cysteine + L-Cysteine <=> [Enzyme]-S-sulfanylcysteine + L-Alanine (R07460, EC 2.8.1.7). Catalysed by cysteine desulfurase: iscS_1 (ENKNEFLB_01498), iscS_2 (ENKNEFLB_03351).
